Ethanolamine degradation in Desulfovibrio subterraneus

Class: Amine and polyamine degradation. Proteins placed by automatic annotation (unreviewed entries).

Member: ethanolamine ammonia-lyase (EC 4.3.1.7). Genes: eutB (DSM101010T_31110, A0A7J0BM34), eutC (DSM101010T_31100, A0A7J0BNL6)
  ethanolamine = acetaldehyde + NH4(+) [RHEA:15313]
